Lipoprotein biosynthesis (diacylglyceryl transfer) in Labilibaculum filiforme

Class: Protein modification. Proteins placed by automatic annotation (unreviewed entries).

Member: phosphatidylglycerol--prolipoprotein diacylglyceryl transferase (EC 2.5.1.145). Genes: lgt (BZG02_18705, A0A2N3HRD1), lgt (BZG02_14280, A0A2N3HVN6)
  L-cysteinyl-[prolipoprotein] + a 1,2-diacyl-sn-glycero-3-phospho-(1'-sn-glycerol) = an S-1,2-diacyl-sn-glyceryl-L-cysteinyl-[prolipoprotein] + sn-glycerol 1-phosphate + H(+) [RHEA:56712]
